Hydrogen sulfide biosynthesis in Sulfitobacter brevis

Class: Sulfur metabolism. Proteins placed by automatic annotation (unreviewed entries).

Sub-pathway: sulfite from sulfate
Step 1 of 3: sulfate adenylyltransferase (EC 2.7.7.4); adenylyl-sulfate kinase (EC 2.7.1.25). Genes: cysC (SAMN04488523_101233, A0A1I1T9X5)
  sulfate + ATP + H(+) = adenosine 5'-phosphosulfate + diphosphate [RHEA:18133]
  adenosine 5'-phosphosulfate + ATP = 3'-phosphoadenylyl sulfate + ADP + H(+) [RHEA:24152]
